A KEGG organism pathway
Organism: Pseudoalteromonas issachenkonii (Prokaryotes > Bacteria > other Gammaproteobacteria > Pseudoalteromonas)
The steps and any description are KEGG's general ones. This genome's genes are matched to them by orthology.
Only part of this genome's gene assignments is listed here.

[Interactions and regulation (reference wiring, genes placed by orthology)]
* PI2015_2177 [cheA]/PI2015_2876 [cheA] activates PI2015_0963 [cheY] group (PI2015_0963 [cheY], PI2015_2179 [cheY], PI2015_2877 [cheY], PI2015_3240 [cheY], PI2015_3448 [cheY]), PI2015_2176 [cheB]/PI2015_2871 [cheB] and PI2015_0146 [cheV]/PI2015_2235 [cheV] by phosphorylation.
* PI2015_2176 [cheB]/PI2015_2871 [cheB] activates and inhibits PI2015_0031 [mcp] group (PI2015_0031 [mcp], PI2015_0286 [mcp], PI2015_0602 [mcp], PI2015_0701 [mcp], PI2015_1466 [mcp], PI2015_1692 [mcp], PI2015_1908 [mcp], PI2015_2139 [mcp], PI2015_2296 [mcp], PI2015_2614 [mcp], PI2015_2667 [mcp], PI2015_2698 [mcp], PI2015_2773 [mcp], PI2015_2874 [mcp], PI2015_3217 [mcp], PI2015_3251 [mcp], PI2015_3375 [mcp], PI2015_3379 [mcp], PI2015_3609 [mcp], PI2015_3623 [mcp]) and PI2015_0462 [aer]/PI2015_0986 [aer] by demethylation.
* PI2015_0462 [aer]/PI2015_0986 [aer] activates the complex of PI2015_2171 [cheW]/PI2015_2172 [cheW]/PI2015_2875 [cheW] + PI2015_2177 [cheA]/PI2015_2876 [cheA].
* PI2015_0031 [mcp] group activates the complex of PI2015_2171 [cheW]/PI2015_2172 [cheW]/PI2015_2875 [cheW] + PI2015_2177 [cheA]/PI2015_2876 [cheA].
* PI2015_0963 [cheY] group acts indirectly on the complex of PI2015_0890 [fliN]/PI2015_2189 [fliN] + PI2015_2190 [fliM] + PI2015_0900 [fliG]/PI2015_2196 [fliG].
* The complex of PI2015_0890 [fliN]/PI2015_2189 [fliN] + PI2015_2190 [fliM] + PI2015_0900 [fliG]/PI2015_2196 [fliG] acts indirectly on the complex of PI2015_0726 [motA]/PI2015_0886 [motA]/PI2015_2175 [motA] + PI2015_0727 [motB]/PI2015_0887 [motB]/PI2015_2174 [motB].
* PI2015_2872 [cheD] activates PI2015_0031 [mcp] group and PI2015_0462 [aer]/PI2015_0986 [aer].
* PI2015_2234 [cheR]/PI2015_2873 [cheR] activates and inhibits PI2015_0031 [mcp] group and PI2015_0462 [aer]/PI2015_0986 [aer] by methylation.
* PI2015_2178 [cheZ] inhibits PI2015_0963 [cheY] group by dephosphorylation.
* PI2015_0395 [cheX] inhibits PI2015_0963 [cheY] group by dephosphorylation.
* PI2015_0890 [fliN]/PI2015_2189 [fliN] inhibits PI2015_0963 [cheY] group by dephosphorylation.

[Genes]
* PI2015_2234: Chemotaxis protein methyltransferase [K00575; EC 2.1.1.80]
* PI2015_2873: chemotaxis protein CheR [K00575; EC 2.1.1.80]
* PI2015_0900: FliGL [K02410]
* PI2015_2196: Flagellar motor switch protein FliG [K02410]
* PI2015_2190: Flagellar motor switch protein FliM [K02416]
* PI2015_0890: Flagellar motor switch protein FliN [K02417]
* PI2015_2189: Flagellar motor switch protein [K02417]
* PI2015_0726: Flagellar motor protein PomA [K02556]
* PI2015_0886: LafT [K02556]
* PI2015_2175: Chemotaxis motA protein [K02556]
* PI2015_0727: Chemotaxis protein MotB [K02557]
* PI2015_0887: Chemotaxis LafU protein [K02557]
* PI2015_2174: chemotaxis protein [K02557]
* PI2015_0031: Methyl-accepting chemotaxis protein [K03406]
* PI2015_0286: chemotaxis protein [K03406]
* PI2015_0602: chemotaxis protein [K03406]
* PI2015_0701: chemotaxis protein [K03406]
* PI2015_1466: Methyl-accepting chemotaxis sensory transducer [K03406]
* PI2015_1692: chemotaxis protein [K03406]
* PI2015_1908: histidine kinase [K03406]
* PI2015_2139: Methyl-accepting chemotaxis protein [K03406]
* PI2015_2296: Methyl-accepting chemotaxis protein [K03406]
* PI2015_2614: Methyl-accepting chemotaxis protein [K03406]
* PI2015_2667: Methyl-accepting chemotaxis protein [K03406]
* PI2015_2698: Methyl-accepting chemotaxis transducer [K03406]
* PI2015_2773: chemotaxis protein [K03406]
* PI2015_2874: chemotaxis protein [K03406]
* PI2015_3217: chemotaxis protein [K03406]
* PI2015_3251: Methyl-accepting chemotaxis protein [K03406]
* PI2015_3375: Putative methyl-accepting chemotaxis protein [K03406]
* PI2015_3379: Methyl-accepting chemotaxis protein [K03406]
* PI2015_3609: Putative chemotactic transducer [K03406]
* PI2015_3623: chemotaxis protein [K03406]
* PI2015_2177: chemotaxis protein CheA [K03407; EC 2.7.13.3]
* PI2015_2876: CheA signal transduction histidine kinase [K03407; EC 2.7.13.3]
* PI2015_2171: Purine-binding chemotaxis protein [K03408]
* PI2015_2172: chemotaxis protein CheW [K03408]
* PI2015_2875: Biotin synthase [K03408]
* PI2015_0395: CheC-like protein [K03409]
* PI2015_2872: putative chemoreceptor glutamine deamidase CheD [K03411; EC 3.5.1.44]
* PI2015_2176: Chemotaxis response regulator protein-glutamate methylesterase [K03412; EC 3.1.1.61, 3.5.1.44]
* PI2015_2871: chemotaxis protein [K03412; EC 3.1.1.61, 3.5.1.44]
* PI2015_0963: Chemotaxis protein [K03413]
* PI2015_2179: Chemotaxis protein [K03413]
* PI2015_2877: Chemotaxis response regulator [K03413]
* PI2015_3240: Response regulator receiver domain-containing protein [K03413]
* PI2015_3448: Response regulator receiver domain protein [K03413]
* PI2015_2178: Protein phosphatase CheZ [K03414]
* PI2015_0146: Chemotaxis protein CheV [K03415]
* PI2015_2235: Chemotaxis protein [K03415]
* PI2015_0462: chemotaxis protein [K03776]
* PI2015_0986: chemotaxis protein [K03776]

The pathway described above: Bacterial chemotaxis - Pseudoalteromonas issachenkonii
KEGG pathway pia02030
Class: Cellular Processes > Cell motility
